# Cysteine and methionine metabolism - Mycolicibacterium insubricum
KEGG pathway mij00270
Organism: Mycolicibacterium insubricum (Prokaryotes > Bacteria > Actinomycetota > Mycolicibacterium)
The steps and any description are KEGG's general ones. This genome's genes are matched to them by orthology.
Class: Metabolism > Amino acid metabolism

## Methionine biosynthesis, aspartate => homoserine => methionine (module M00017, complete in this genome)
Step 1: L-Aspartate => 4-Phospho-L-aspartate. ATP + L-Aspartate <=> ADP + 4-Phospho-L-aspartate (R00480, EC 2.7.2.4). Catalysed by aspartate kinase: ask (MINS_02990).
Step 2: 4-Phospho-L-aspartate => L-Aspartate 4-semialdehyde. L-Aspartate 4-semialdehyde + Orthophosphate + NADP+ <=> 4-Phospho-L-aspartate + NADPH + H+ (R02291, EC 1.2.1.11). Catalysed by aspartate-semialdehyde dehydrogenase: asd (MINS_02980).
Step 3: L-Aspartate 4-semialdehyde <=> L-Homoserine. L-Homoserine + NAD+ <=> L-Aspartate 4-semialdehyde + NADH + H+ (R01773, EC 1.1.1.3). Catalysed by homoserine dehydrogenase: MINS_36670. Alternatively: L-Homoserine + NADP+ <=> L-Aspartate 4-semialdehyde + NADPH + H+ (R01775, EC 1.1.1.3). Catalysed by homoserine dehydrogenase: MINS_36670.
Step 4: L-Homoserine <=> O-Succinyl-L-homoserine. Succinyl-CoA + L-Homoserine <=> CoA + O-Succinyl-L-homoserine (R01777, EC 2.3.1.46). Catalysed by homoserine O-acetyltransferase/O-succinyltransferase: metX (MINS_15300).
Step 5: O-Succinyl-L-homoserine => L-Cystathionine. O-Succinyl-L-homoserine + L-Cysteine <=> L-Cystathionine + Succinate (R03260, EC 2.5.1.48). Catalysed by cystathionine gamma-synthase: metB (MINS_38720).
Step 6: From the product of step 3: L-Homoserine => O-Phospho-L-homoserine. ATP + L-Homoserine <=> ADP + O-Phospho-L-homoserine (R01771, EC 2.7.1.39). Catalysed by homoserine kinase: thrB (MINS_36650).
Step 7: O-Phospho-L-homoserine => L-Cystathionine. Reaction R13363. No gene is listed for this step.
Step 8: L-Cystathionine => L-Homocysteine. L-Cystathionine + H2O <=> L-Homocysteine + Ammonia + Pyruvate (R01286, EC 4.4.1.13). Catalysed by cysteine-S-conjugate beta-lyase: MINS_26800.
Step 9: L-Homocysteine => L-Methionine. 5-Methyltetrahydrofolate + L-Homocysteine <=> Tetrahydrofolate + L-Methionine (R00946, EC 2.1.1.13). Catalysed by 5-methyltetrahydrofolate--homocysteine methyltransferase: MINS_30480. Alternatively: 5-Methyltetrahydropteroyltri-L-glutamate + L-Homocysteine <=> Tetrahydropteroyltri-L-glutamate + L-Methionine (R04405, EC 2.1.1.14). Catalysed by 5-methyltetrahydropteroyltriglutamate--homocysteine methyltransferase: metE (MINS_21470).

## Methionine degradation (module M00035, complete in this genome)
Step 1: L-Methionine => S-Adenosyl-L-methionine. Orthophosphate + Diphosphate + S-Adenosyl-L-methionine <=> ATP + L-Methionine + H2O (R00177, EC 2.5.1.6). Catalysed by S-adenosylmethionine synthetase: metK (MINS_23930).
Step 2: S-Adenosyl-L-methionine => S-Adenosyl-L-homocysteine. S-Adenosyl-L-methionine + DNA cytosine <=> S-Adenosyl-L-homocysteine + 5-Methylcytosine in DNA (R04858, EC 2.1.1.37). Catalysed by DNA (cytosine-5)-methyltransferase 1: MINS_16870.
Step 3: S-Adenosyl-L-homocysteine => L-Homocysteine. S-Adenosyl-L-homocysteine + H2O <=> Adenosine + L-Homocysteine (R00192, EC 3.13.2.1). Catalysed by adenosylhomocysteinase: ahcY (MINS_16090).
Step 4: L-Serine + L-Homocysteine => L-Cystathionine. L-Serine + L-Homocysteine <=> L-Cystathionine + H2O (R01290, EC 4.2.1.22). Catalysed by cystathionine beta-synthase: MINS_38760.

## Cysteine biosynthesis, serine => cysteine (module M00021, complete in this genome)
Step 1: L-Serine <=> O-Acetyl-L-serine. L-Serine + Acetyl-CoA <=> O-Acetyl-L-serine + CoA (R00586, EC 2.3.1.30). Catalysed by serine O-acetyltransferase: MINS_33330.
Step 2: O-Acetyl-L-serine + Hydrogen sulfide => L-Cysteine. O-Acetyl-L-serine + Hydrogen sulfide <=> L-Cysteine + Acetate (R00897, EC 2.5.1.47). Catalysed by cysteine synthase: MINS_33320.

## Further reactions
  5'-Methylthioadenosine => 5-Methylthio-D-ribose. 5'-Methylthioadenosine + H2O <=> Adenine + 5-Methylthio-D-ribose (R01401, EC 3.2.2.9). Catalysed by adenosylhomocysteine nucleosidase: mtnN (MINS_14640).
  5'-Methylthioadenosine => S-Methyl-5-thio-D-ribose 1-phosphate. 5'-Methylthioadenosine + Orthophosphate <=> Adenine + S-Methyl-5-thio-D-ribose 1-phosphate (R01402, EC 2.4.2.28). Catalysed by purine-nucleoside/S-methyl-5'-thioadenosine phosphorylase / adenosine deaminase: MINS_31030.
  S-Adenosyl-L-homocysteine => S-Ribosyl-L-homocysteine. S-Adenosyl-L-homocysteine + H2O <=> S-Ribosyl-L-homocysteine + Adenine (R00194, EC 3.2.2.9). Catalysed by adenosylhomocysteine nucleosidase: mtnN.
  Methanethiol => L-Methionine. O-Acetyl-L-homoserine + Methanethiol <=> L-Methionine + Acetate (R00651, EC 2.5.1.49). Catalysed by O-acetylhomoserine (thiol)-lyase: MINS_15310.
  L-Homoserine => O-Acetyl-L-homoserine. Acetyl-CoA + L-Homoserine <=> CoA + O-Acetyl-L-homoserine (R01776, EC 2.3.1.31). Catalysed by homoserine O-acetyltransferase/O-succinyltransferase: metX.
  O-Acetyl-L-homoserine => L-Homocysteine. O-Acetyl-L-homoserine + Hydrogen sulfide <=> L-Homocysteine + Acetate (R01287, EC 2.5.1.49). Catalysed by O-acetylhomoserine (thiol)-lyase: MINS_15310.
  O-Acetyl-L-homoserine => L-Homocysteine. O-Acetyl-L-homoserine + Thiosulfate + Thioredoxin + H+ <=> L-Homocysteine + Sulfite + Thioredoxin disulfide + Acetate (R02026). Catalysed by cystathionine gamma-synthase: metB; O-acetylhomoserine (thiol)-lyase: MINS_15310.
  O-Acetyl-L-homoserine => L-Cystathionine. O-Acetyl-L-homoserine + L-Cysteine <=> L-Cystathionine + Acetate (R03217, EC 2.5.1.48). Catalysed by cystathionine gamma-synthase: metB.
  O-Succinyl-L-homoserine => 2-Oxobutanoate. O-Succinyl-L-homoserine + H2O <=> 2-Oxobutanoate + Succinate + Ammonia (R00999, EC 2.5.1.48). Catalysed by cystathionine gamma-synthase: metB.
  2-Oxobutanoate <=> (S)-2-Aminobutanoate. (S)-2-Aminobutanoate + 2-Oxoglutarate <=> 2-Oxobutanoate + L-Glutamate (R10991, EC 2.6.1.42). Catalysed by branched-chain amino acid aminotransferase: ilvE (MINS_31840).
  (S)-2-Aminobutanoate => gamma-L-Glutamyl-L-2-aminobutyrate. ATP + L-Glutamate + (S)-2-Aminobutanoate <=> ADP + Orthophosphate + gamma-L-Glutamyl-L-2-aminobutyrate (R10993, EC 6.3.2.2). Catalysed by glutamate---cysteine ligase: egtA (MINS_21320).
  O-Succinyl-L-homoserine => L-Homocysteine. O-Succinyl-L-homoserine + Hydrogen sulfide <=> L-Homocysteine + Succinate (R01288, EC 2.5.1.48, 2.5.1.-). Catalysed by cystathionine gamma-synthase: metB; O-succinylhomoserine sulfhydrylase: metZ (MINS_10000).
  L-Cysteine <=> Pyruvate. L-Cysteine + H2O <=> Hydrogen sulfide + Pyruvate + Ammonia (R00782, EC 4.4.1.13). Catalysed by cysteine-S-conjugate beta-lyase: MINS_26800.
  Mercaptopyruvate => 3-Mercaptolactate. 3-Mercaptolactate + NAD+ <=> Mercaptopyruvate + NADH + H+ (R03104, EC 1.1.1.27). Catalysed by L-lactate dehydrogenase: ldh (MINS_07660).
  Mercaptopyruvate => Pyruvate. Mercaptopyruvate + Thioredoxin <=> Hydrogen sulfide + Pyruvate + Thioredoxin disulfide (R03105, EC 2.8.1.2). Catalysed by thiosulfate/3-mercaptopyruvate sulfurtransferase: sseA (MINS_15800).
  L-Cystine => Thiocysteine. L-Cystine + H2O <=> Pyruvate + Ammonia + Thiocysteine (R02408, EC 4.4.1.13). Catalysed by cysteine-S-conjugate beta-lyase: MINS_26800.
  O-Phospho-L-serine <=> 3-Phosphonooxypyruvate. O-Phospho-L-serine + 2-Oxoglutarate <=> 3-Phosphonooxypyruvate + L-Glutamate (R04173, EC 2.6.1.52). Catalysed by phosphoserine aminotransferase: serC (MINS_40670).
  3-Phosphonooxypyruvate <=> 3-Phospho-D-glycerate. 3-Phospho-D-glycerate + NAD+ <=> 3-Phosphonooxypyruvate + NADH + H+ (R01513, EC 1.1.1.95). Catalysed by D-3-phosphoglycerate dehydrogenase / 2-oxoglutarate reductase: serA (MINS_19840).
  O-Phospho-L-serine => L-Cysteine. O-Phospho-L-serine + Hydrogen sulfide <=> L-Cysteine + Orthophosphate (R07274, EC 2.5.1.47). Catalysed by cysteine synthase: MINS_33320.
  O-Phospho-L-serine => S-Sulfo-L-cysteine. O-Phospho-L-serine + Thiosulfate <=> S-Sulfo-L-cysteine + Orthophosphate (R12092, EC 2.8.5.1). Catalysed by S-sulfo-L-cysteine synthase (3-phospho-L-serine-dependent): cysK2 (MINS_20690).
  (2R)-3-Sulfolactate <=> 3-Sulfopyruvate. (2R)-3-Sulfolactate + NAD+ <=> 3-Sulfopyruvate + NADH + H+ (R07136, EC 1.1.1.37). Catalysed by malate dehydrogenase: mdh (MINS_15760).

## Modules complete in this genome
  Cysteine biosynthesis, serine => cysteine (M00021)
  Methionine degradation (M00035)
  Methionine biosynthesis, aspartate => homoserine => methionine (M00017)
